EMBL GEMs Paenibacillus tianmuensis CGMCC 1 8946: Valine, leucine and isoleucine degradation
Organism: Paenibacillus tianmuensis CGMCC 1 8946
7 reactions and 8 genes.
The model file names no subsystems; reactions are grouped by the subsystem or pathway that their identifiers have in BiGG, VMH, KEGG or MetaCyc, so a group may be only a fragment of its pathway.

1. 3-hydroxyacyl-CoA dehydratase (3-hydroxyisobutyryl-CoA) (mitochondria) (ECOAH12), EC 4.2.1.17
   H2O + 2-Methylprop-2-enoyl-CoA -> (S)-3-Hydroxyisobutyryl-CoA  (cytosol)

2. 2 Methylprop 2 enoyl CoA  2 Methylbut 2 enoyl CoA (ECOAH9ir), EC 4.2.1.17
   H2O + Trans-2-Methylbut-2-enoyl-CoA <-> (S)-3-Hydroxy-2-methylbutyryl-CoA  (cytosol)
   Genes: WP_090675344.1

3. 3 hydroxyacyl CoA dehydrogenase  2 Methylacetoacetyl CoA (HACD9), EC 1.1.1.35
   NAD+ + (S)-3-Hydroxy-2-methylbutyryl-CoA <-> H+ + NADH + 2-Methyl-3-acetoacetyl-CoA  (cytosol)
   Genes: WP_090667233.1

4. 2-Methylacetyl-CoA thiolase (MACCOAT), EC 2.3.1.9
   CoA + 2-Methyl-3-acetoacetyl-CoA -> Acetyl-CoA + Propanoyl-CoA  (cytosol)
   Genes: WP_090667230.1 or WP_090668851.1

5. 2-oxoisovalerate dehydrogenase (acylating; 4-methyl-2-oxopentaoate) (OIVD1r), EC 1.2.1.25
   4-Methyl-2-oxopentanoate + CoA + NAD+ -> CO2 + NADH + Isovaleryl-CoA  (cytosol)
   Genes: WP_090665645.1 and WP_090675353.1 and WP_090675354.1 and WP_090675356.1

6. 2-oxoisovalerate dehydrogenase (acylating; 3-methyl-2-oxobutanoate) (OIVD2), EC 1.2.1.25
   3-Methyl-2-oxobutanoate + CoA + NAD+ -> CO2 + NADH + Isobutyryl-CoA  (cytosol)
   Genes: WP_090665645.1 and WP_090675353.1 and WP_090675354.1 and WP_090675356.1

7. 2-oxoisovalerate dehydrogenase (acylating; 3-methyl-2-oxopentanoate) (OIVD3), EC 1.2.1.25
   (S)-3-Methyl-2-oxopentanoate + CoA + NAD+ -> CO2 + NADH + 2-Methylbutanoyl-CoA  (cytosol)
   Genes: WP_090665645.1 and WP_090675353.1 and WP_090675354.1 and WP_090675356.1

Genes: WP_090675344.1, WP_090667233.1, WP_090667230.1, WP_090668851.1, WP_090665645.1, WP_090675353.1, WP_090675354.1, WP_090675356.1